Cytoskeleton organisation > plastid movement
Durio zibethinus, MapMan bin assignment (PLAZA 5.0)

Identifier: 20.5
Parent bin: Cytoskeleton organisation
Child terms with annotated genes: Cytoskeleton organisation > plastid movement > motility factor (CHUP) (1); Cytoskeleton organisation > plastid movement > accessory motility factor (KAC) (1); Cytoskeleton organisation > plastid movement > actin filament-bundling factor (THRUMIN) (1); Cytoskeleton organisation > plastid movement > actin stability factor (PMI1) (1); Cytoskeleton organisation > plastid movement > actin stability co-factor (PMIR) (4); Cytoskeleton organisation > plastid movement > actin filament reorganisation factor (JAC1) (1); Cytoskeleton organisation > plastid movement > WEB1-PMI2 actin filament reorganisation complex (4)

Cytoskeleton organisation > plastid movement > motility factor (CHUP) (1):
Duzib251G0123

Cytoskeleton organisation > plastid movement > accessory motility factor (KAC) (1):
- Duzib147G0545

Cytoskeleton organisation > plastid movement > actin filament-bundling factor (THRUMIN) (1):
- Duzib068G0347

Cytoskeleton organisation > plastid movement > actin stability factor (PMI1) (1):
- Duzib093G1476

Cytoskeleton organisation > plastid movement > actin stability co-factor (PMIR) (4):
Duzib150G1333, Duzib168G0236, Duzib168G0319, Duzib187G0859

Cytoskeleton organisation > plastid movement > actin filament reorganisation factor (JAC1) (1):
- Duzib116G0669

Cytoskeleton organisation > plastid movement > WEB1-PMI2 actin filament reorganisation complex (4):
- Duzib041G0218
- Duzib093G2000
- Duzib116G0831
- Duzib138G0198
